Non-phosphorylated Entner-Doudoroff pathway in Yersinia pestis CO92

Genome GCF_000009065.1 (Gammaproteobacteria); 6 of 11 orthologous groups present.

- Gdh, Glucose 1-dehydrogenase (COG1063; EC 1.1.1.47): YPO_RS01340 (WP_002208981.1, 341 aa), YPO_RS13505 (WP_002210224.1, 355 aa), YPO_RS17715 (WP_002209403.1, 371 aa)
  (1) D-glucose + NADP(+) = D-glucono-1,5-lactone + NADPH + H(+). (2) D-glucose + NAD(+) = D-glucono-1,5-lactone + NADH + H(+)
- Gld, Glucose 1-dehydrogenase (COG2303; EC 1.1.5.9): YPO_RS06830 (WP_002220180.1, 567 aa)
  a quinone + D-glucose = D-glucono-1,5-lactone + a quinol
- GntK, Gluconate kinase (COG3265; EC 2.7.1.12): YPO_RS13680 (WP_002210265.1, 178 aa), YPO_RS20880 (WP_002209512.1, 167 aa)
  D-gluconate + ATP = 6-phospho-D-gluconate + ADP + H(+)
- GntF, Gluconate kinase (COG1070; EC 2.7.1.12): YPO_RS02660 (WP_002209105.1, 485 aa), YPO_RS03075 (WP_002209194.1, 530 aa), YPO_RS07440 (WP_002208806.1, 517 aa), YPO_RS17630 (WP_002209419.1, 498 aa), YPO_RS21320 (WP_002209594.1, 484 aa)
  D-gluconate + ATP = 6-phospho-D-gluconate + ADP + H(+)
- Gad, Gluconate dehydratase (COG4948; EC 4.2.1.39): YPO_RS08825 (WP_002211917.1, 425 aa), YPO_RS12700 (WP_002210985.1, 324 aa)
  D-gluconate = 2-dehydro-3-deoxy-D-gluconate + H2O
- GarK, Glycerate 2-kinase (COG1929; EC 2.7.1.165): YPO_RS21015 (WP_002209537.1, 378 aa)
  (R)-glycerate + ATP = (2R)-2-phosphoglycerate + ADP + H(+)
Not found in this genome: Gnl (COG3386), CutA (COG1529), CutB (COG1319), CutC (COG2080), GckA (COG2379)
